# Pathogenic Escherichia coli infection - Yersinia rohdei
KEGG pathway yro05130
Organism: Yersinia rohdei (Prokaryotes > Bacteria > Enterobacteria > Yersinia)
Derived from the reference map by orthology, which does not show that the pathway is active here.
Class: Human Diseases > Infectious disease: bacterial

Genes
gap (CH64_450): glyceraldehyde-3-phosphate dehydrogenase, type I [K00134; EC 1.2.1.12]
eprI (CH64_2925): type III secretion apparatus needle protein [K03221]
